FAD biosynthesis in Vibrio caribbeanicus ATCC BAA-2122

Class: Cofactor biosynthesis. Proteins placed by automatic annotation (unreviewed entries).

Sub-pathway: FAD from FMN
Step 1 of 1: FAD synthase (EC 2.7.7.2); riboflavin kinase (EC 2.7.1.26). Genes: VIBC2010_02103 (E3BLQ1)
  FMN + ATP + H(+) = FAD + diphosphate [RHEA:17237]
  riboflavin + ATP = FMN + ADP + H(+) [RHEA:14357]
